Citrate cycle (TCA cycle) in unclassified Blautia (metagenomic species pangenome msp_1385)
Subsystem of Gut microbiome atlas model msp_1385, a genome-scale metabolic model of unclassified Blautia (metagenomic species pangenome msp_1385). It holds 6 reactions.
The model file names no subsystems; reactions are grouped by the subsystem or pathway that their identifiers have in BiGG, VMH, KEGG or MetaCyc, so a group may be only a fragment of its pathway.

reaction | equation | compartment | EC | gene rule | PMID
rxn00199: Oxalosuccinate:NADP+ oxidoreductase (decarboxylating) | H+ + Oxalosuccinate -> CO2 + 2-Oxoglutarate | cytosol | 1.1.1.42 | - | -
rxn00250: Pyruvate:carbon-dioxide ligase (ADP-forming) | ATP + Pyruvate + H2CO3 <-> ADP + Phosphate + Oxaloacetate + H+ | cytosol | 6.4.1.1 | - | -
rxn00974: citrate hydro-lyase | Citrate <-> H2O + cis-Aconitate | cytosol | 4.2.1.3, 4.2.1.4 | - | -
rxn01388: isocitrate hydro-lyase | Isocitrate <-> H2O + cis-Aconitate | cytosol | 4.2.1.3 | - | -
rxn01387: Isocitrate:NADP+ oxidoreductase (decarboxylating) | NADPH + H+ + Oxalosuccinate -> NADP + Isocitrate | cytosol | 1.1.1.42 | - | -
rxn06109: Succinate:ubiquinone oxidoreductase | Succinate + Q <-> Fumarate + QH2 | cytosol | 1.3.5.1 | - | -